Phosphate and sulfur in Sphingopyxis fribergensis Kp5 2
Subsystem of EMBL GEMs Sphingopyxis fribergensis Kp5 2, a genome-scale metabolic model of Sphingopyxis fribergensis Kp5 2. It holds 3 reactions and 1 gene.
The model file names no subsystems; reactions are grouped by the subsystem or pathway that their identifiers have in BiGG, VMH, KEGG or MetaCyc, so a group may be only a fragment of its pathway.

1. FmnRD dependent monooxygenase  methanesulfonate
   Methanesulfonate + O2 + Flavin mononucleotide reduced => Formaldehyde + FMN + H+ + H2O + Sulfite  (cytosol)
   Genes: WP_039572006.1

2. FMN dependent monooxygenase  hexanesulfonate
   O2 + Flavin mononucleotide reduced + Hexanesulfonate => FMN + H+ + H2O + Sulfite + Hexanal  (cytosol)
   Genes: WP_039572006.1

3. FMN dependent monooxygenase  taurine
   O2 + Taurine + Flavin mononucleotide reduced => FMN + H+ + H2O + Sulfite + Aminoacetaldehyde  (cytosol)
   Genes: WP_039572006.1